Target: Vps13b
Organism: Rattus norvegicus (translated from human by orthology)
Identifier: A0A8I5Y7Q0

Regulation collected from pathway and interaction resources:
Rab6a activates (majority of sources) or inhibits Vps13b [SIGNOR; PMID 25492866]
Rab6b activates (majority of sources) or inhibits Vps13b [SIGNOR; PMID 25492866]
Foxp3 regulates transcription of Vps13b [HTRIdb; PMID 20554955]
Tp53 (Cellular tumor antigen p53) induces transcription of Vps13b [HTRI, HTRIdb, DoRothEA confidence D; PMID 16980608]